Pyruvate metabolism in Chitiniphilus shinanonensis DSM 23277
Subsystem of EMBL GEMs Chitiniphilus shinanonensis DSM 23277, a genome-scale metabolic model of Chitiniphilus shinanonensis DSM 23277. It holds 12 reactions and 10 genes.
The model file names no subsystems; reactions are grouped by the subsystem or pathway that their identifiers have in BiGG, VMH, KEGG or MetaCyc, so a group may be only a fragment of its pathway.

1. Acetate kinase, EC 2.7.2.15
   Acetate + ATP ⇌ Acetyl phosphate + ADP  (cytosol)
   Genes: WP_018746285.1

2. Phosphotransacetylase, EC 2.3.1.8
   Acetyl-CoA + Phosphate ⇌ Acetyl phosphate + Coenzyme A  (cytosol)
   Genes: WP_018746286.1

3. Acetyl-CoA synthetase, EC 6.2.1.1
   Acetate + ATP + Coenzyme A → Acetyl-CoA + AMP + Diphosphate  (cytosol)
   Genes: WP_018749491.1

4. Acetaldehyde dehydrogenase (acetylating), EC 1.2.1.10
   Acetaldehyde + Coenzyme A + Nicotinamide adenine dinucleotide ⇌ Acetyl-CoA + H+ + Nicotinamide adenine dinucleotide - reduced  (cytosol)
   Genes: WP_018747421.1

5. Acetaldehyde dehydrogenase
   Acetyl-CoA + 2 H+ + 2 Nicotinamide adenine dinucleotide - reduced → Coenzyme A + Ethanol + 2 Nicotinamide adenine dinucleotide  (cytosol)
   Genes: WP_018747421.1

6. Alcohol dehydrogenase (ethanol), EC 1.1.1.71
   Ethanol + Nicotinamide adenine dinucleotide ⇌ Acetaldehyde + H+ + Nicotinamide adenine dinucleotide - reduced  (cytosol)
   Genes: WP_018746978.1 or WP_018747421.1 or WP_018749348.1

7. Alcohol dehydrogenase  reverse rxn  acetaldehyde   ethanol, EC 1.1.1.71
   Acetaldehyde + H+ + Nicotinamide adenine dinucleotide - reduced → Ethanol + Nicotinamide adenine dinucleotide  (cytosol)
   Genes: WP_018746978.1 or WP_018749348.1

8. Aldose reductase (acetol)
   Acetol + H+ + Nicotinamide adenine dinucleotide phosphate - reduced → (S)-Propane-1,2-diol + Nicotinamide adenine dinucleotide phosphate  (cytosol)

9. Lactate racemase, EC 5.1.2.1
   L-Lactate ⇌ D-Lactate  (cytosol)

10. D-lactate dehydrogenase, EC 1.1.1.28
   D-Lactate + Nicotinamide adenine dinucleotide ⇌ H+ + Nicotinamide adenine dinucleotide - reduced + Pyruvate  (cytosol)
   Genes: WP_018746587.1

11. Pyruvate formate lyase, EC 2.3.1.54
   Coenzyme A + Pyruvate → Acetyl-CoA + Formate  (cytosol)
   Genes: WP_018747801.1 or (WP_018747801.1 and WP_018747802.1)

12. Oxaloacetate decarboxylase, EC 4.1.1.3
   H+ + Oxaloacetate → CO2 + Pyruvate  (cytosol)
   Genes: WP_018749660.1